MapMan bin: Coenzyme metabolism > S-adenosyl methionine (SAM) cycle
Species: Spirodela polyrhiza
Database: MapMan bin assignment (PLAZA 5.0)
Identifier: 7.3
Parent bin: Coenzyme metabolism
Child terms with annotated genes: Coenzyme metabolism > S-adenosyl methionine (SAM) cycle > S-adenosyl methionine synthetase (3); Coenzyme metabolism > S-adenosyl methionine (SAM) cycle > S-adenosyl homocysteine hydrolase (1)

Coenzyme metabolism > S-adenosyl methionine (SAM) cycle > S-adenosyl methionine synthetase (3):
Spipo6G0020200 Spipo27G0012000 Spipo3G0072100

Coenzyme metabolism > S-adenosyl methionine (SAM) cycle > S-adenosyl homocysteine hydrolase (1):
- Spipo13G0029700
